One carbon pool by folate - Zerene cesonia (dogface butterfly)
KEGG pathway zce00670
Organism: Zerene cesonia (dogface butterfly) (Eukaryotes > Animals > Insects > Lepidoptera)
Derived from the reference map by orthology, which does not show that the pathway is active here.
Class: Metabolism > Metabolism of cofactors and vitamins

[C1-unit interconversion, eukaryotes (module M00141, complete in this genome)]
1. Tetrahydrofolate <=> 5,10-Methylenetetrahydrofolate. 5,10-Methylenetetrahydrofolate + Glycine + H2O <=> Tetrahydrofolate + L-Serine (R00945, EC 2.1.2.1). Catalysed by glycine hydroxymethyltransferase: Shmt (119832566).
2. 5,10-Methylenetetrahydrofolate <=> 5,10-Methenyltetrahydrofolate. 5,10-Methylenetetrahydrofolate + NADP+ <=> 5,10-Methenyltetrahydrofolate + NADPH (R01220, EC 1.5.1.5). Catalysed by methylenetetrahydrofolate dehydrogenase (NADP+) / methenyltetrahydrofolate cyclohydrolase / formyltetrahydrofolate synthetase: pug (119828841). Alternatively: 5,10-Methylenetetrahydrofolate + NAD+ <=> 5,10-Methenyltetrahydrofolate + NADH (R01218, EC 1.5.1.15). Catalysed by methylenetetrahydrofolate dehydrogenase(NAD+) / 5,10-methenyltetrahydrofolate cyclohydrolase: Nmdmc (119839639).
3. 5,10-Methenyltetrahydrofolate <=> 10-Formyltetrahydrofolate. 5,10-Methenyltetrahydrofolate + H2O <=> 10-Formyltetrahydrofolate + H+ (R01655, EC 3.5.4.9). Catalysed by methylenetetrahydrofolate dehydrogenase (NADP+) / methenyltetrahydrofolate cyclohydrolase / formyltetrahydrofolate synthetase: pug; methylenetetrahydrofolate dehydrogenase(NAD+) / 5,10-methenyltetrahydrofolate cyclohydrolase: Nmdmc.
4. 10-Formyltetrahydrofolate <=> Tetrahydrofolate. Tetrahydrofolate + Formate + ATP <=> ADP + Orthophosphate + 10-Formyltetrahydrofolate (R00943, EC 6.3.4.3). Catalysed by methylenetetrahydrofolate dehydrogenase (NADP+) / methenyltetrahydrofolate cyclohydrolase / formyltetrahydrofolate synthetase: pug.

[Methionine degradation (module M00035, complete in this genome)]
1. L-Methionine => S-Adenosyl-L-methionine. Orthophosphate + Diphosphate + S-Adenosyl-L-methionine <=> ATP + L-Methionine + H2O (R00177, EC 2.5.1.6). Catalysed by S-adenosylmethionine synthetase: Sam-S (119838291).
2. S-Adenosyl-L-methionine => S-Adenosyl-L-homocysteine. S-Adenosyl-L-methionine + DNA cytosine <=> S-Adenosyl-L-homocysteine + 5-Methylcytosine in DNA (R04858, EC 2.1.1.37). Catalysed by DNA (cytosine-5)-methyltransferase 1: 119830751, 119830848.
3. S-Adenosyl-L-homocysteine => L-Homocysteine. S-Adenosyl-L-homocysteine + H2O <=> Adenosine + L-Homocysteine (R00192, EC 3.13.2.1). Catalysed by adenosylhomocysteinase: AhcyL1 (119836478), Ahcy (119839634).
4. L-Serine + L-Homocysteine => L-Cystathionine. L-Serine + L-Homocysteine <=> L-Cystathionine + H2O (R01290, EC 4.2.1.22). Catalysed by cystathionine beta-synthase: 119828635, 119828637, 119828721.

[Further reactions]
- Sarcosine => Glycine. Sarcosine + Tetrahydrofolate + Electron-transferring flavoprotein <=> Glycine + 5,10-Methylenetetrahydrofolate + Reduced electron-transferring flavoprotein (R00611, EC 1.5.8.3). Catalysed by sarcosine dehydrogenase: Sardh (119830144).
- L-Cystathionine => L-Cysteine. L-Cystathionine + H2O <=> L-Cysteine + Ammonia + 2-Oxobutanoate (R01001, EC 4.4.1.1). Catalysed by cystathionine gamma-lyase: Cth (119829683).
- Betaine aldehyde => Betaine. Betaine aldehyde + NAD+ + H2O <=> Betaine + NADH + 2 H+ (R02565, EC 1.2.1.8). Catalysed by aldehyde dehydrogenase family 7 member A1: Aldh7A1 (119835078).
- Betaine aldehyde => Betaine. Betaine aldehyde + NADP+ + H2O <=> Betaine + NADPH + 2 H+ (R02566, EC 1.2.1.8). Catalysed by aldehyde dehydrogenase family 7 member A1: Aldh7A1.
- Tetrahydrofolate <=> 5,10-Methylenetetrahydrofolate. [Protein]-S8-aminomethyldihydrolipoyllysine + Tetrahydrofolate <=> Dihydrolipoylprotein + 5,10-Methylenetetrahydrofolate + Ammonia (R04125, EC 2.1.2.10). Catalysed by glycine cleavage system T protein (aminomethyltransferase): 119828910.
- 5,10-Methylenetetrahydrofolate <=> Dihydrofolate. dUMP + 5,10-Methylenetetrahydrofolate <=> Dihydrofolate + dTMP (R02101, EC 2.1.1.45). Catalysed by thymidylate synthase: Tyms (119833279).
- Dihydrofolate <=> Tetrahydrofolate. Tetrahydrofolate + NAD+ <=> Dihydrofolate + NADH + H+ (R00936, EC 1.5.1.3). Catalysed by dihydrofolate reductase: Dhfr (119836431).
- Dihydrofolate <=> Tetrahydrofolate. Tetrahydrofolate + NADP+ <=> Dihydrofolate + NADPH + H+ (R00939, EC 1.5.1.3). Catalysed by dihydrofolate reductase: Dhfr.
- 5,10-Methenyltetrahydrofolate => Folinic acid. Folinic acid <=> 5,10-Methenyltetrahydrofolate + H2O (R02300, EC 2.1.2.10). Catalysed by glycine cleavage system T protein (aminomethyltransferase): 119828910.
- Folinic acid => 5,10-Methenyltetrahydrofolate. ATP + Folinic acid + H+ <=> ADP + Orthophosphate + 5,10-Methenyltetrahydrofolate (R02301, EC 6.3.3.2). Catalysed by 5-formyltetrahydrofolate cyclo-ligase: Mthfs (119831804).
- 5,10-Methenyltetrahydrofolate => Tetrahydrofolate. 5'-Phosphoribosylglycinamide + 5,10-Methenyltetrahydrofolate + H2O <=> 5'-Phosphoribosyl-N-formylglycinamide + Tetrahydrofolate (R04326, EC 2.1.2.2). Catalysed by phosphoribosylamine--glycine ligase / phosphoribosylglycinamide formyltransferase / phosphoribosylformylglycinamidine cyclo-ligase: Gart (119830621).
- 10-Formyltetrahydrofolate => Tetrahydrofolate. 10-Formyltetrahydrofolate + NADP+ + H2O <=> Tetrahydrofolate + CO2 + NADPH + H+ (R00941, EC 1.5.1.6). Catalysed by formyltetrahydrofolate dehydrogenase: 119836154.
- 10-Formyltetrahydrofolate <=> Tetrahydrofolate. 10-Formyltetrahydrofolate + 5'-Phosphoribosylglycinamide <=> Tetrahydrofolate + 5'-Phosphoribosyl-N-formylglycinamide (R04325, EC 2.1.2.2). Catalysed by phosphoribosylamine--glycine ligase / phosphoribosylglycinamide formyltransferase / phosphoribosylformylglycinamidine cyclo-ligase: Gart.
- 10-Formyltetrahydrofolate <=> Tetrahydrofolate. 10-Formyltetrahydrofolate + 1-(5'-Phosphoribosyl)-5-amino-4-imidazolecarboxamide <=> Tetrahydrofolate + 1-(5'-Phosphoribosyl)-5-formamido-4-imidazolecarboxamide (R04560, EC 2.1.2.3). Catalysed by phosphoribosylaminoimidazolecarboxamide formyltransferase / IMP cyclohydrolase: 119840363.
- Glycine + S-Adenosyl-L-methionine => Sarcosine + S-Adenosyl-L-homocysteine. S-Adenosyl-L-methionine + Glycine <=> S-Adenosyl-L-homocysteine + Sarcosine (R00367, EC 2.1.1.20). Catalysed by glycine N-methyltransferase: 119833301.
- L-Homocysteine => L-Methionine. S-Methyl-L-methionine + L-Homocysteine <=> 2 L-Methionine (R11063, EC 2.1.1.10). Catalysed by homocysteine S-methyltransferase: 119829428, 119831606.
- Folate => Tetrahydrofolate. Tetrahydrofolate + 2 NAD+ <=> Folate + 2 NADH + 2 H+ (R00937, EC 1.5.1.3). Catalysed by dihydrofolate reductase: Dhfr.
- Folate => Tetrahydrofolate. Tetrahydrofolate + 2 NADP+ <=> Folate + 2 NADPH + 2 H+ (R00940, EC 1.5.1.3). Catalysed by dihydrofolate reductase: Dhfr.
- Folate <=> Dihydrofolate. Dihydrofolate + NAD+ <=> Folate + NADH + H+ (R02235, EC 1.5.1.3). Catalysed by dihydrofolate reductase: Dhfr.
- Folate <=> Dihydrofolate. Dihydrofolate + NADP+ <=> Folate + NADPH + H+ (R02236, EC 1.5.1.3). Catalysed by dihydrofolate reductase: Dhfr.

[Other genes on the map]
- 119831298: glycine dehydrogenase (decarboxylating), mitochondrial [K00281; EC 1.4.4.2]
- 119835645: glycine cleavage system H protein-like [K02437]
- 119840823: glycine cleavage system H protein, mitochondrial-like [K02437]

[Modules complete in this genome]
- Methionine degradation (M00035)
- C1-unit interconversion, eukaryotes (M00141)
- Cysteine biosynthesis, homocysteine + serine => cysteine (M00338)
